L-methionine biosynthesis via salvage pathway in Enterobacter genomosp. O

Class: Amino-acid biosynthesis. Proteins placed by automatic annotation (unreviewed entries).

Sub-pathway: S-methyl-5-thio-alpha-D-ribose 1-phosphate from S-methyl-5'-thioadenosine (hydrolase route)
Step 1 of 2: adenosylhomocysteine nucleosidase (EC 3.2.2.9); methylthioadenosine nucleosidase (EC 3.2.2.16). Genes: mtnN (AWI28_20005, A0A0X4EKB0)
  S-methyl-5'-thioadenosine + H2O = 5-(methylsulfanyl)-D-ribose + adenine [RHEA:13617]
  S-adenosyl-L-homocysteine + H2O = S-(5-deoxy-D-ribos-5-yl)-L-homocysteine + adenine [RHEA:17805]
  5'-deoxyadenosine + H2O = 5-deoxy-D-ribose + adenine [RHEA:29859]
Step 2 of 2: S-methyl-5-thioribose kinase (EC 2.7.1.100). Genes: mtnK (AWI28_13245, A0A0X4ETB9)
  5-(methylsulfanyl)-D-ribose + ATP = 5-(methylsulfanyl)-alpha-D-ribose 1-phosphate + ADP + H(+) [RHEA:22312]

Sub-pathway: L-methionine from S-methyl-5-thio-alpha-D-ribose 1-phosphate
Step 1 of 6: S-methyl-5-thioribose-1-phosphate isomerase (EC 5.3.1.23). Genes: mtnA (AWI28_13250, A0A0X4ETD3)
  5-(methylsulfanyl)-alpha-D-ribose 1-phosphate = 5-(methylsulfanyl)-D-ribulose 1-phosphate [RHEA:19989]
  5-deoxy-alpha-D-ribose 1-phosphate = 5-deoxy-D-ribulose 1-phosphate [RHEA:61296]
Step 2 of 6: methylthioribulose 1-phosphate dehydratase (EC 4.2.1.109). Genes: mtnB (AWI28_13270, A0A0X4ETC7)
  5-(methylsulfanyl)-D-ribulose 1-phosphate = 5-methylsulfanyl-2,3-dioxopentyl phosphate + H2O [RHEA:15549]
Step 3 of 6: acireductone synthase (EC 3.1.3.77). Genes: mtnC (AWI28_13265, A0A0X4ETE5)
  5-methylsulfanyl-2,3-dioxopentyl phosphate + H2O = 1,2-dihydroxy-5-(methylsulfanyl)pent-1-en-3-one + phosphate [RHEA:21700]
Step 5 of 6: acireductone dioxygenase (Fe(2+)-requiring) (EC 1.13.11.54); acireductone dioxygenase (Ni(2+)-requiring) (EC 1.13.11.53). Genes: mtnD (AWI28_13260, A0A0X4ETC8)
  1,2-dihydroxy-5-(methylsulfanyl)pent-1-en-3-one + O2 = 4-methylsulfanyl-2-oxobutanoate + formate + 2 H(+) [RHEA:24504]
  1,2-dihydroxy-5-(methylsulfanyl)pent-1-en-3-one + O2 = 3-(methylsulfanyl)propanoate + CO + formate + 2 H(+) [RHEA:14161]
